Organism: Halomonas caseinilytica. Proteins placed by automatic annotation (unreviewed entries).

Member: 6-carboxytetrahydropterin synthase (EC 4.1.2.50). Genes: SAMN05192556_101507 (A0A1M6NT56)
  7,8-dihydroneopterin 3'-triphosphate + H2O = 6-carboxy-5,6,7,8-tetrahydropterin + triphosphate + acetaldehyde + 2 H(+) [RHEA:27966]
Member: 7-carboxy-7-deazaguanine synthase (EC 4.3.99.3). Genes: queE (SAMN05192556_101508, A0A1M6NTB8)
  6-carboxy-5,6,7,8-tetrahydropterin + H(+) = 7-carboxy-7-carbaguanine + NH4(+) [RHEA:27974]
Member: 7-cyano-7-deazaguanine synthase (EC 6.3.4.20). Genes: queC (SAMN05192556_101509, A0A1M6NTP7)
  7-carboxy-7-carbaguanine + NH4(+) + 2 ATP = 7-cyano-7-carbaguanine + 2 AMP + 2 diphosphate + 2 H(+) [RHEA:27982]

Pathway: 7-cyano-7-deazaguanine biosynthesis (purine metabolism) in Halomonas caseinilytica.
